Oxidative Phosphorylation in Lactobacillus amylophilus DSM 20533 JCM 1125
Subsystem of EMBL GEMs Lactobacillus amylophilus DSM 20533 JCM 1125, a genome-scale metabolic model of Lactobacillus amylophilus DSM 20533 JCM 1125. It holds 13 reactions and 5 genes.
The model file names no subsystems; reactions are grouped by the subsystem or pathway that their identifiers have in BiGG, VMH, KEGG or MetaCyc, so a group may be only a fragment of its pathway.

1. Calcium transport via ABC system, EC 3.6.3.8
   ATP [cytosol] + H2O [cytosol] + Calcium [extracellular space] → ADP [cytosol] + Calcium [cytosol] + H+ [cytosol] + Phosphate [cytosol]
   Genes: WP_056946890.1

2. Cytochrome oxidase bd (ubiquinol-8: 2 protons)
   2 H+ [cytosol] + 0.5 O2 [cytosol] + Ubiquinol-8 [cytosol] → H2O [cytosol] + Ubiquinone-8 [cytosol] + 2 H+ [extracellular space]

3. Glycerol-3-phosphate dehydrogenase (ubiquinone-8)
   Glycerol 3-phosphate + Ubiquinone-8 → Dihydroxyacetone phosphate + Ubiquinol-8  (cytosol)
   Genes: WP_054745797.1

4. Pyruvate oxidase
   H2O + Pyruvate + Ubiquinone-8 → Acetate + CO2 + Ubiquinol-8  (cytosol)
   Genes: WP_054745442.1

5. Succinate dehyrdogenase
   Flavin adenine dinucleotide reduced + Ubiquinone-8 → Flavin adenine dinucleotide oxidized + Ubiquinol-8  (cytosol)

6. Thioredoxin reductase (NADPH), EC 1.8.1.9
   H+ + Nicotinamide adenine dinucleotide phosphate - reduced + Oxidized thioredoxin → Nicotinamide adenine dinucleotide phosphate + Reduced thioredoxin  (cytosol)
   Genes: WP_054745923.1 or WP_056946439.1

7. Cytochrome b6/f complex periplasm
   2 H+ [cytosol] + 2 Plastocyanin(Cu2+) [periplasm] + Plastoquinol [periplasm] → 4 H+ [periplasm] + 2 Plastocyanin(Cu+) [periplasm] + Plastoquinone [periplasm]

8. Cytochrome c oxidase, synechocystis (2 protons periplasm)
   4 H+ [cytosol] + 0.5 O2 [periplasm] + 2 Plastocyanin(Cu+) [periplasm] → 2 H+ [periplasm] + H2O [periplasm] + 2 Plastocyanin(Cu2+) [periplasm]

9. NAD(P)H dehydrogenase (plastoquinone-8 & 3 protons) (periplasm)
   4 H+ [cytosol] + Nicotinamide adenine dinucleotide - reduced [cytosol] + Plastoquinone [periplasm] → Nicotinamide adenine dinucleotide [cytosol] + 3 H+ [periplasm] + Plastoquinol [periplasm]

10. Cytochrome oxidase bd (menaquinol-8: 2 protons) (periplasm)
   2 H+ [cytosol] + Menaquinol 8 [cytosol] + 0.5 O2 [cytosol] → H2O [cytosol] + Menaquinone 8 [cytosol] + 2 H+ [periplasm]

11. Glycerol-3-phosphate dehydrogenase (menaquinone-8)
   Glycerol 3-phosphate + Menaquinone 8 → Dihydroxyacetone phosphate + Menaquinol 8  (cytosol)
   Genes: WP_054745797.1

12. Glycerol-3-phosphate dehydrogenase (demethylmenaquinone-8), EC 1.1.99.5
   2-Demethylmenaquinone 8 + Glycerol 3-phosphate → 2-Demethylmenaquinol 8 + Dihydroxyacetone phosphate  (cytosol)
   Genes: WP_054745797.1

13. Trimethylamine N-oxide reductase (demethylmenaquinol 8)
   2-Demethylmenaquinol 8 [cytosol] + H+ [extracellular space] + Trimethylamine N-oxide [extracellular space] → 2-Demethylmenaquinone 8 [cytosol] + H2O [extracellular space] + Trimethylamine [extracellular space]

Genes: WP_056946890.1, WP_054745797.1, WP_054745442.1, WP_054745923.1, WP_056946439.1